Biotin biosynthesis in Natranaerobius thermophilus JWNM-WN-LF

Genome GCF_000020005.1 (Clostridia); 3 of 8 orthologous groups present.

- UbiE, Ubiquinone/menaquinone biosynthesis C-methylase UbiE/MenG (COG2226): NTHER_RS03525 (WP_012447153.1, 280 aa), NTHER_RS03850 (WP_012447216.1, 266 aa), NTHER_RS05310 (WP_012447503.1, 195 aa), NTHER_RS05350 (WP_012447512.1, 264 aa), NTHER_RS06380 (WP_012447716.1, 245 aa), NTHER_RS11625 (WP_012448706.1, 226 aa), NTHER_RS13665 (WP_012449097.1, 199 aa)
- BioF, 7-keto-8-aminopelargonate synthetase (COG0156; EC 2.3.1.47): NTHER_RS01595 (WP_012446778.1, 393 aa)
  6-carboxyhexanoyl-[ACP] + L-alanine + H(+) = (8S)-8-amino-7-oxononanoate + holo-[ACP] + CO2
- BirA2, Biotin-protein ligase (COG0340; EC 6.3.4.15): NTHER_RS00480 (WP_012446575.1, 323 aa)
  biotin + L-lysyl-[protein] + ATP = N(6)-biotinyl-L-lysyl-[protein] + AMP + diphosphate + H(+)
Not found in this genome: CypX (COG2124), BioW (COG1424), BioA (COG0161), BioD (COG0132), BioB (COG0502)
